Pathway: Purine metabolism - Lentilactobacillus curieae
KEGG pathway lcu00230
Organism: Lentilactobacillus curieae (Prokaryotes > Bacteria > Bacilli > Lentilactobacillus)
Genes are placed on KEGG's reference pathway by orthology. The organism may not use every step.
Class: Metabolism > Nucleotide metabolism

[De novo purine biosynthesis, PRPP + glutamine => IMP (module M00048, complete in this genome)]
1) 5-Phospho-alpha-D-ribose 1-diphosphate + L-Glutamine => 5-Phosphoribosylamine. 5-Phosphoribosylamine + Diphosphate + L-Glutamate <=> L-Glutamine + 5-Phospho-alpha-D-ribose 1-diphosphate + H2O (R01072, EC 2.4.2.14). Catalysed by amidophosphoribosyltransferase: PL11_003380.
2) 5-Phosphoribosylamine => 5'-Phosphoribosylglycinamide. ATP + 5-Phosphoribosylamine + Glycine <=> ADP + Orthophosphate + 5'-Phosphoribosylglycinamide (R04144, EC 6.3.4.13). Catalysed by phosphoribosylamine---glycine ligase: PL11_003360.
3) 5'-Phosphoribosylglycinamide => 5'-Phosphoribosyl-N-formylglycinamide. 10-Formyltetrahydrofolate + 5'-Phosphoribosylglycinamide <=> Tetrahydrofolate + 5'-Phosphoribosyl-N-formylglycinamide (R04325, EC 2.1.2.2). Catalysed by phosphoribosylglycinamide formyltransferase 1: PL11_003370.
4) 5'-Phosphoribosyl-N-formylglycinamide => 2-(Formamido)-N1-(5'-phosphoribosyl)acetamidine. ATP + 5'-Phosphoribosyl-N-formylglycinamide + L-Glutamine + H2O <=> ADP + Orthophosphate + 2-(Formamido)-N1-(5'-phosphoribosyl)acetamidine + L-Glutamate (R04463, EC 6.3.5.3). Catalysed by phosphoribosylformylglycinamidine synthase subunit PurS: PL11_003395; phosphoribosylformylglycinamidine synthase subunit PurQ / glutaminase: PL11_003390; phosphoribosylformylglycinamidine synthase subunit PurL: PL11_003385.
5) 2-(Formamido)-N1-(5'-phosphoribosyl)acetamidine => Aminoimidazole ribotide. ATP + 2-(Formamido)-N1-(5'-phosphoribosyl)acetamidine <=> ADP + Orthophosphate + Aminoimidazole ribotide (R04208, EC 6.3.3.1). Catalysed by phosphoribosylformylglycinamidine cyclo-ligase: PL11_003375.
6) Aminoimidazole ribotide => 5-Carboxyamino-1-(5-phospho-D-ribosyl)imidazole. ATP + Aminoimidazole ribotide + HCO3- <=> ADP + Orthophosphate + 5-Carboxyamino-1-(5-phospho-D-ribosyl)imidazole (R07404, EC 6.3.4.18). Catalysed by 5-(carboxyamino)imidazole ribonucleotide synthase: PL11_003405, PL11_006670.
7) 5-Carboxyamino-1-(5-phospho-D-ribosyl)imidazole <=> 1-(5-Phospho-D-ribosyl)-5-amino-4-imidazolecarboxylate (R07405, EC 5.4.99.18). Catalysed by 5-(carboxyamino)imidazole ribonucleotide mutase: PL11_003410.
8) 1-(5-Phospho-D-ribosyl)-5-amino-4-imidazolecarboxylate <=> 1-(5'-Phosphoribosyl)-5-amino-4-(N-succinocarboxamide)-imidazole. ATP + 1-(5-Phospho-D-ribosyl)-5-amino-4-imidazolecarboxylate + L-Aspartate <=> ADP + Orthophosphate + 1-(5'-Phosphoribosyl)-5-amino-4-(N-succinocarboxamide)-imidazole (R04591, EC 6.3.2.6). Catalysed by phosphoribosylaminoimidazole-succinocarboxamide synthase: PL11_003400.
9) 1-(5'-Phosphoribosyl)-5-amino-4-(N-succinocarboxamide)-imidazole <=> 1-(5'-Phosphoribosyl)-5-amino-4-imidazolecarboxamide. 1-(5'-Phosphoribosyl)-5-amino-4-(N-succinocarboxamide)-imidazole <=> Fumarate + 1-(5'-Phosphoribosyl)-5-amino-4-imidazolecarboxamide (R04559, EC 4.3.2.2). Catalysed by adenylosuccinate lyase: PL11_002260.
10) 1-(5'-Phosphoribosyl)-5-amino-4-imidazolecarboxamide => 1-(5'-Phosphoribosyl)-5-formamido-4-imidazolecarboxamide. 10-Formyltetrahydrofolate + 1-(5'-Phosphoribosyl)-5-amino-4-imidazolecarboxamide <=> Tetrahydrofolate + 1-(5'-Phosphoribosyl)-5-formamido-4-imidazolecarboxamide (R04560, EC 2.1.2.3). Catalysed by phosphoribosylaminoimidazolecarboxamide formyltransferase / IMP cyclohydrolase: PL11_003365.
11) 1-(5'-Phosphoribosyl)-5-formamido-4-imidazolecarboxamide <=> IMP. IMP + H2O <=> 1-(5'-Phosphoribosyl)-5-formamido-4-imidazolecarboxamide (R01127, EC 3.5.4.10). Catalysed by phosphoribosylaminoimidazolecarboxamide formyltransferase / IMP cyclohydrolase: PL11_003365.

[Guanine ribonucleotide biosynthesis, IMP => GDP,GTP (module M00050, partly present)]
1) IMP => Xanthosine 5'-phosphate. IMP + NAD+ + H2O <=> Xanthosine 5'-phosphate + NADH + H+ (R01130, EC 1.1.1.205). Catalysed by IMP dehydrogenase: PL11_001645.
2) Xanthosine 5'-phosphate => GMP. ATP + Xanthosine 5'-phosphate + Ammonia <=> AMP + Diphosphate + GMP (R01230, EC 6.3.5.2). Catalysed by GMP synthase (glutamine-hydrolysing): PL11_006145. Alternatively: ATP + Xanthosine 5'-phosphate + L-Glutamine + H2O <=> AMP + Diphosphate + GMP + L-Glutamate (R01231, EC 6.3.5.2). Catalysed by GMP synthase (glutamine-hydrolysing): PL11_006145.
3) GMP <=> GDP. ATP + GMP <=> ADP + GDP (R00332, EC 2.7.4.8). Catalysed by guanylate kinase: PL11_006030, PL11_008795.
4) GDP <=> GTP. Reaction R00330. No gene is listed for this step.

[Adenine ribonucleotide biosynthesis, IMP => ADP,ATP (module M00049, partly present)]
1) IMP => N6-(1,2-Dicarboxyethyl)-AMP. GTP + IMP + L-Aspartate <=> GDP + Orthophosphate + N6-(1,2-Dicarboxyethyl)-AMP (R01135, EC 6.3.4.4). Catalysed by adenylosuccinate synthase: PL11_002265.
2) N6-(1,2-Dicarboxyethyl)-AMP => AMP. N6-(1,2-Dicarboxyethyl)-AMP <=> Fumarate + AMP (R01083, EC 4.3.2.2). Catalysed by adenylosuccinate lyase: PL11_002260.
3) AMP <=> ADP. ATP + AMP <=> 2 ADP (R00127, EC 2.7.4.3). Catalysed by adenylate kinase: PL11_006585.
4) ADP <=> ATP. Reaction R00331. No gene is listed for this step.

[Guanine ribonucleotide degradation, GMP => Urate (module M00959, partly present)]
1) GMP => Guanosine. Reaction R01227. No gene is listed for this step.
2) Guanosine <=> Guanine. Guanosine + Orthophosphate <=> Guanine + alpha-D-Ribose 1-phosphate (R02147, EC 2.4.2.1). Catalysed by purine-nucleoside phosphorylase: PL11_006740.
3) Guanine => Xanthine. Guanine + H2O <=> Xanthine + Ammonia (R01676, EC 3.5.4.3). Catalysed by guanine deaminase: PL11_005495.
4) Xanthine => Urate. Reaction R02103 or R02107. No gene is listed for this step.

[Further reactions]
  Inosine <=> Hypoxanthine. Inosine + Orthophosphate <=> Hypoxanthine + alpha-D-Ribose 1-phosphate (R01863, EC 2.4.2.1). Catalysed by purine-nucleoside phosphorylase: PL11_006740.
  D-Ribose 5-phosphate => 5-Phospho-alpha-D-ribose 1-diphosphate. ATP + D-Ribose 5-phosphate <=> AMP + 5-Phospho-alpha-D-ribose 1-diphosphate (R01049, EC 2.7.6.1). Catalysed by ribose-phosphate pyrophosphokinase: PL11_000665, PL11_007155.
  1-(5'-Phosphoribosyl)-5-amino-4-imidazolecarboxamide <=> 5-Amino-4-imidazolecarboxyamide. 1-(5'-Phosphoribosyl)-5-amino-4-imidazolecarboxamide + Diphosphate <=> 5-Amino-4-imidazolecarboxyamide + 5-Phospho-alpha-D-ribose 1-diphosphate (R04378, EC 2.4.2.7). Catalysed by adenine phosphoribosyltransferase: PL11_000425.
  Hypoxanthine => IMP. IMP + Diphosphate <=> Hypoxanthine + 5-Phospho-alpha-D-ribose 1-diphosphate (R01132, EC 2.4.2.8). Catalysed by hypoxanthine phosphoribosyltransferase: PL11_007300.
  Adenine <=> Deoxyadenosine. Deoxyadenosine + Orthophosphate <=> Adenine + 2-Deoxy-D-ribose 1-phosphate (R02557, EC 2.4.2.1). Catalysed by purine-nucleoside phosphorylase: PL11_006740.
  dAMP <=> dADP. ATP + dAMP <=> ADP + dADP (R01547, EC 2.7.4.3). Catalysed by adenylate kinase: PL11_006585.
  Deoxyinosine <=> Hypoxanthine. Deoxyinosine + Orthophosphate <=> Hypoxanthine + 2-Deoxy-D-ribose 1-phosphate (R02748, EC 2.4.2.1). Catalysed by purine-nucleoside phosphorylase: PL11_006740.
  AMP <=> Adenine. AMP + Diphosphate <=> Adenine + 5-Phospho-alpha-D-ribose 1-diphosphate (R00190, EC 2.4.2.7). Catalysed by adenine phosphoribosyltransferase: PL11_000425.
  Adenosine <=> Adenine. Adenosine + Orthophosphate <=> Adenine + alpha-D-Ribose 1-phosphate (R01561, EC 2.4.2.1). Catalysed by purine-nucleoside phosphorylase: PL11_006740.
  Xanthine => Xanthosine 5'-phosphate. Xanthosine 5'-phosphate + Diphosphate <=> Xanthine + 5-Phospho-alpha-D-ribose 1-diphosphate (R02142, EC 2.4.2.22, 2.4.2.8). Catalysed by hypoxanthine phosphoribosyltransferase: PL11_007300; xanthine phosphoribosyltransferase: PL11_006665.
  Xanthosine <=> Xanthine. Xanthosine + Orthophosphate <=> Xanthine + alpha-D-Ribose 1-phosphate (R02297, EC 2.4.2.1). Catalysed by purine-nucleoside phosphorylase: PL11_006740.
  Carbamoyl phosphate => HCO3- + Ammonia. ATP + Ammonia + HCO3- <=> ADP + Carbamoyl phosphate + H2O (R00150, EC 2.7.2.2). Catalysed by carbamate kinase: PL11_002490, PL11_002940.
  P1,P4-Bis(5'-adenosyl)tetraphosphate => ADP. P1,P4-Bis(5'-adenosyl)tetraphosphate + H2O <=> 2 ADP (R00125, EC 3.6.1.41). Catalysed by bis(5'-nucleosyl)-tetraphosphatase (symmetrical): PL11_008530.
  ADP => dADP. dADP + Thioredoxin disulfide + H2O <=> Thioredoxin + ADP (R02017, EC 1.17.4.1). Catalysed by ribonucleoside-diphosphate reductase alpha chain: PL11_007705; ribonucleoside-diphosphate reductase beta chain: PL11_007700.
  P1,P4-Bis(5'-adenosyl)tetraphosphate => ATP. P1,P4-Bis(5'-adenosyl)tetraphosphate + H2O <=> ATP + AMP (R00184, EC 3.6.1.17). Catalysed by bis(5'-nucleosidyl)-tetraphosphatase: PL11_006025.
  ATP => dATP. ATP + Formate <=> dATP + CO2 + H2O (R11634, EC 1.1.98.6). Catalysed by ribonucleoside-triphosphate reductase (formate): PL11_003690.
  GMP => IMP. IMP + Ammonia + NADP+ <=> GMP + NADPH + H+ (R01134, EC 1.7.1.7). Catalysed by GMP reductase: PL11_002270.
  Guanine => GMP. GMP + Diphosphate <=> Guanine + 5-Phospho-alpha-D-ribose 1-diphosphate (R01229, EC 2.4.2.22, 2.4.2.8). Catalysed by hypoxanthine phosphoribosyltransferase: PL11_007300; xanthine phosphoribosyltransferase: PL11_006665.
  GDP => dGDP. dGDP + Thioredoxin disulfide + H2O <=> GDP + Thioredoxin (R02019, EC 1.17.4.1). Catalysed by ribonucleoside-diphosphate reductase alpha chain: PL11_007705; ribonucleoside-diphosphate reductase beta chain: PL11_007700.
  dGTP => dGMP. dGTP + H2O <=> dGMP + Diphosphate (R01855, EC 3.6.1.-). Catalysed by XTP/dITP diphosphohydrolase: PL11_009775.
  dGMP <=> dGDP. ATP + dGMP <=> ADP + dGDP (R02090, EC 2.7.4.8). Catalysed by guanylate kinase: PL11_006030, PL11_008795.
  N6-Succino-2-amino-2'-deoxyadenylate => dZMP. N6-Succino-2-amino-2'-deoxyadenylate <=> dZMP + Fumarate (R12851, EC 4.3.2.2). Catalysed by adenylosuccinate lyase: PL11_002260.
  dZMP => dZDP. dZMP + ATP <=> dZDP + ADP (R12852, EC 2.7.4.8). Catalysed by guanylate kinase: PL11_006030, PL11_008795.
  Deoxyguanosine <=> Guanine. Deoxyguanosine + Orthophosphate <=> Guanine + 2-Deoxy-D-ribose 1-phosphate (R01969, EC 2.4.2.1). Catalysed by purine-nucleoside phosphorylase: PL11_006740.
  GTP => Guanosine 3'-diphosphate 5'-triphosphate. ATP + GTP <=> AMP + Guanosine 3'-diphosphate 5'-triphosphate (R00429, EC 2.7.6.5). Catalysed by GTP diphosphokinase / guanosine-3',5'-bis(diphosphate) 3'-diphosphatase: PL11_009470; GTP pyrophosphokinase: PL11_000880, PL11_002070.
  Guanosine 3'-diphosphate 5'-triphosphate <=> Guanosine 3',5'-bis(diphosphate). Guanosine 3'-diphosphate 5'-triphosphate + H2O <=> Guanosine 3',5'-bis(diphosphate) + Orthophosphate (R03409, EC 3.6.1.11, 3.6.1.40). Catalysed by exopolyphosphatase / guanosine-5'-triphosphate,3'-diphosphate pyrophosphatase: PL11_007080.
  Guanosine 3',5'-bis(diphosphate) <=> GDP. Guanosine 3',5'-bis(diphosphate) + H2O <=> GDP + Diphosphate (R00336, EC 3.1.7.2). Catalysed by GTP diphosphokinase / guanosine-3',5'-bis(diphosphate) 3'-diphosphatase: PL11_009470.
  GTP => P1,P4-Bis(5'-guanosyl) tetraphosphate. P1,P4-Bis(5'-guanosyl) tetraphosphate + H2O <=> GTP + GMP (R01232, EC 3.6.1.17). Catalysed by bis(5'-nucleosidyl)-tetraphosphatase: PL11_006025.
  GTP => dGTP. GTP + Formate <=> dGTP + CO2 + H2O (R11633, EC 1.1.98.6). Catalysed by ribonucleoside-triphosphate reductase (formate): PL11_003690.
  ITP => IMP. ITP + H2O <=> IMP + Diphosphate (R00720, EC 3.6.1.66). Catalysed by XTP/dITP diphosphohydrolase: PL11_009775.
  ADP-ribose => D-Ribose 5-phosphate. ADP-ribose + H2O <=> AMP + D-Ribose 5-phosphate (R01054, EC 3.6.1.13, 3.6.1.-). Catalysed by ADP-ribose diphosphatase: PL11_000760.
  alpha-D-Ribose 1-phosphate <=> D-Ribose 5-phosphate (R01057, EC 5.4.2.2, 5.4.2.7). Catalysed by phosphoglucomutase: PL11_004980; phosphopentomutase: PL11_001700, PL11_006735.
  P1,P4-Bis(5'-xanthosyl) tetraphosphate => XTP. P1,P4-Bis(5'-xanthosyl) tetraphosphate + H2O <=> XTP + Xanthosine 5'-phosphate (R02805, EC 3.6.1.17). Catalysed by bis(5'-nucleosidyl)-tetraphosphatase: PL11_006025.
  XTP => Xanthosine 5'-phosphate. XTP + H2O <=> Xanthosine 5'-phosphate + Diphosphate (R02720, EC 3.6.1.66). Catalysed by XTP/dITP diphosphohydrolase: PL11_009775.
  dITP => 2'-Deoxyinosine 5'-phosphate. dITP + H2O <=> 2'-Deoxyinosine 5'-phosphate + Diphosphate (R03531, EC 3.6.1.66). Catalysed by XTP/dITP diphosphohydrolase: PL11_009775.
  2',3'-Cyclic AMP => 3'-AMP. 2',3'-Cyclic AMP + H2O <=> 3'-AMP (R03537, EC 3.1.4.16). Catalysed by 2',3'-cyclic-nucleotide 2'-phosphodiesterase / 3'-nucleotidase: PL11_002435; 2',3'-cyclic-nucleotide 2'-phosphodiesterase: PL11_009880.
  3'-AMP => Adenosine. 3'-AMP + H2O <=> Adenosine + Orthophosphate (R01562, EC 3.1.3.6). Catalysed by 2',3'-cyclic-nucleotide 2'-phosphodiesterase / 3'-nucleotidase: PL11_002435.
  2',3'-Cyclic GMP => Guanosine 3'-phosphate. 2',3'-Cyclic GMP + H2O <=> Guanosine 3'-phosphate (R05135, EC 3.1.4.16). Catalysed by 2',3'-cyclic-nucleotide 2'-phosphodiesterase / 3'-nucleotidase: PL11_002435; 2',3'-cyclic-nucleotide 2'-phosphodiesterase: PL11_009880.
  Guanosine 3'-phosphate => Guanosine. Guanosine 3'-phosphate + H2O <=> Guanosine + Orthophosphate (R02148, EC 3.1.3.6). Catalysed by 2',3'-cyclic-nucleotide 2'-phosphodiesterase / 3'-nucleotidase: PL11_002435.

[Modules complete in this genome]
  De novo purine biosynthesis, PRPP + glutamine => IMP (M00048)
  PRPP biosynthesis, ribose-5P => PRPP (M00005)
